A KEGG organism pathway
Organism: Manihot esculenta (cassava) (Eukaryotes > Plants > Eudicots > Spurge family)
The steps and any description are KEGG's general ones. This genome's genes are matched to them by orthology.

Interactions and regulation (reference wiring, genes placed by orthology):
- Key: -> activation, -| inhibition, => induced expression, =| repressed expression, --- binding, -+- dissociation, ..> indirect effect, -/- lost interaction, ... state change.
- 110610541 [RAB5B]/110613522 [RAB5C]/110624280 [RAB5C] --- 110628260 [PIK3C3]
- 110629696 [RAB7A] group (110629696 [RAB7A], 110608613 [RAB7A], 110604424 [RAB7A], 110628004 [RAB7A], 110613471 [RAB7A], 110606736 [RAB7A], 110602630 [RAB7A]) --- the complex of 110624851 [TUBA] group (110624851 [TUBA], 110619444 [TUBA], 110611764 [TUBA], 110601703 [TUBA], 110624233 [TUBA], 110630552 [TUBA], 110622915 [TUBA]) + 110599870 [TUBB] group (110599870 [TUBB], 110616902 [TUBB], 110622191 [TUBB], 110617134 [TUBB], 110609500 [TUBB], 110627650 [TUBB], 110620854 [TUBB], 110615507 [TUBB], 110615236 [TUBB], 110617528 [TUBB], 110609248 [TUBB], 110617699 [TUBB])
- 110624851 [TUBA] group --- 110599870 [TUBB] group

Genes:
- 110625347: syntaxin-81 [K08492]
- 110613681: 25.3 kDa vesicle transport protein [K08517]
- 110600382: 25.3 kDa vesicle transport protein [K08517]
- 110627207: 25.3 kDa vesicle transport protein [K08517]
- 110610541: ras-related protein RHN1 isoform X1 [K07888]
- 110613522: ras-related protein RHN1 isoform X1 [K07889]
- 110624280: ras-related protein RHN1 [K07889]
- 110628260: phosphatidylinositol 3-kinase, root isoform [K00914; EC 2.7.1.137]
- 110599878: V-type proton ATPase catalytic subunit A [K02145; EC 7.1.2.2]
- 110617469: V-type proton ATPase catalytic subunit A [K02145; EC 7.1.2.2]
- 110626871: V-type proton ATPase subunit B2 [K02147]
- 110615670: V-type proton ATPase subunit B 1 [K02147]
- 110606986: V-type proton ATPase subunit B 2 isoform X1 [K02147]
- 110613118: V-type proton ATPase subunit B2 isoform X1 [K02147]
- 110613769: V-type proton ATPase subunit C [K02148]
- 110627213: V-type proton ATPase subunit C [K02148]
- 110619697: V-type proton ATPase subunit D [K02149]
- 110627118: V-type proton ATPase subunit D [K02149]
- 110602035: V-type proton ATPase subunit E isoform X1 [K02150]
- 110610020: V-type proton ATPase subunit E [K02150]
- 110618578: V-type proton ATPase subunit F [K02151]
- 110623215: V-type proton ATPase subunit G1 isoform X1 [K02152]
- 110618688: V-type proton ATPase subunit G 1 [K02152]
- 110608859: V-type proton ATPase subunit G [K02152]
- 122721283: V-type proton ATPase subunit G 1-like [K02152]
- 110610578: V-type proton ATPase subunit e1-like [K02153]
- 110600982: V-type proton ATPase subunit e1 [K02153]
- 110626347: V-type proton ATPase subunit a3 [K02154]
- 110626414: V-type proton ATPase subunit a1 [K02154]
- 110605957: V-type proton ATPase subunit a2 [K02154]
- 110613440: V-type proton ATPase subunit a3 [K02154]
- 110605409: V-type proton ATPase subunit d2 isoform X1 [K02146]
- 110605499: V-type proton ATPase subunit d2 [K02146]
- 110605698: V-type proton ATPase subunit d2 [K02146]
- 110620977: V-type proton ATPase subunit H isoform X1 [K02144]
- 110623079: V-type proton ATPase subunit H [K02144]
- 110604151: V-type proton ATPase subunit c4 [K02155]
- 110609611: V-type proton ATPase subunit c2 [K02155]
- 110612953: V-type proton ATPase subunit c2 [K02155]
- 110613977: V-type proton ATPase subunit c4 [K02155]
- 110606632: V-type proton ATPase 16 kDa proteolipid subunit [K02155]
- 110626952: V-type proton ATPase subunit c4 isoform X1 [K02155]
- 110616224: V-type proton ATPase subunit c2 [K02155]
- 110610413: V-type proton ATPase subunit c''1 [K03661]
- 110603828: V-type proton ATPase subunit c''1 [K03661]
- 110629696: ras-related protein Rab7 isoform X1 [K07897; EC 3.6.5.2]
- 110608613: ras-related protein Rab7 [K07897; EC 3.6.5.2]
- 110604424: ras-related protein Rab7 [K07897; EC 3.6.5.2]
- 110628004: ras-related protein Rab7 isoform X1 [K07897; EC 3.6.5.2]
- 110613471: ras-related protein Rab7 [K07897; EC 3.6.5.2]
- 110606736: ras-related protein Rab7 [K07897; EC 3.6.5.2]
- 110602630: ras-related protein Rab7 [K07897; EC 3.6.5.2]
- 110624851: tubulin alpha-2 chain [K07374]
- 110619444: tubulin alpha-2 chain [K07374]
- 110611764: tubulin alpha-5 chain [K07374]
- 110601703: tubulin alpha-5 chain [K07374]
- 110624233: tubulin alpha-2 chain [K07374]
- 110630552: LOW QUALITY PROTEIN: tubulin alpha-2 chain-like [K07374]
- 110622915: tubulin alpha-5 chain [K07374]
- 110599870: tubulin beta chain [K07375]
- 110616902: tubulin beta chain [K07375]
- 110622191: tubulin beta chain [K07375]
- 110617134: tubulin beta-1 chain [K07375]
- 110609500: tubulin beta-1 chain [K07375]
- 110627650: tubulin beta chain [K07375]
- 110620854: tubulin beta-5 chain [K07375]
- 110615507: tubulin beta chain [K07375]
- 110615236: tubulin beta-6 chain [K07375]
- 110617528: tubulin beta chain [K07375]
- 110609248: tubulin beta-2 chain [K07375]
- 110617699: tubulin beta-8 chain [K07375]
- 110608535: putative 1-phosphatidylinositol-3-phosphate 5-kinase FAB1D isoform X1 [K00921; EC 2.7.1.150]
- 110603181: 1-phosphatidylinositol-3-phosphate 5-kinase FAB1A isoform X1 [K00921; EC 2.7.1.150]
- 110626782: 1-phosphatidylinositol-3-phosphate 5-kinase FAB1B isoform X1 [K00921; EC 2.7.1.150]
- 110605444: putative 1-phosphatidylinositol-3-phosphate 5-kinase FAB1C [K00921; EC 2.7.1.150]
- 110600739: putative 1-phosphatidylinositol-3-phosphate 5-kinase FAB1C [K00921; EC 2.7.1.150]
- 110606033: putative 1-phosphatidylinositol-3-phosphate 5-kinase FAB1D isoform X1 [K00921; EC 2.7.1.150]
- 110613497: 1-phosphatidylinositol-3-phosphate 5-kinase FAB1B isoform X1 [K00921; EC 2.7.1.150]
- 110601754: protein transport protein Sec61 subunit alpha [K10956]
- 110611330: protein transport protein Sec61 subunit alpha [K10956]
- 110605601: protein transport protein Sec61 subunit alpha [K10956]
- 110617660: preprotein translocase subunit SCY1, chloroplastic isoform X2 [K10956]
- 110612727: LOW QUALITY PROTEIN: protein transport protein Sec61 subunit beta [K09481]
- 110625992: protein transport protein Sec61 subunit beta [K09481]
- 110616509: protein transport protein Sec61 subunit beta [K09481]
- 122723645: protein transport protein Sec61 subunit beta-like [K09481]
- 110600841: protein transport protein Sec61 subunit gamma [K07342]
- 110605542: protein transport protein Sec61 subunit gamma [K07342]
- 110605543: protein transport protein Sec61 subunit gamma [K07342]
- 110626833: calreticulin-3 isoform X1 [K08057]
- 110629103: calreticulin-3 [K08057]
- 110619942: calreticulin [K08057]
- 110631396: calnexin homolog [K08054]
- 110617417: calnexin homolog [K08054]
- 110609560: rac-like GTP-binding protein ARAC1 [K04392]
- 110611744: rac-like GTP-binding protein ARAC7 [K04392]
- 110606247: LOW QUALITY PROTEIN: rac-like GTP-binding protein 5 [K04392]
- 110620810: rac-like GTP-binding protein ARAC1 [K04392]
- 110618183: rac-like GTP-binding protein ARAC8 [K04392]
- 110629914: rac-like GTP-binding protein RAC2 isoform X1 [K04392]
- 110625591: rac-like GTP-binding protein ARAC5 [K04392]
- 110605005: rac-like GTP-binding protein RAC13 [K04392]
- 110606791: rac-like GTP-binding protein 5 [K04392]
- 110624239: rac-like GTP-binding protein ARAC5 [K04392]
- 110627096: rac-like GTP-binding protein 5 [K04392]
- 110615557: rac-like GTP-binding protein 5 isoform X2 [K04392]
- 110603509: rac-like GTP-binding protein RAC2 [K04392]
- 110600268: rac-like GTP-binding protein 3 isoform X1 [K04392]
- 110603575: LOW QUALITY PROTEIN: rac-like GTP-binding protein ARAC7 [K04392]
- 110613138: rac-like GTP-binding protein 5 [K04392]
- 110625698: rac-like GTP-binding protein RAC1 [K04392]

This pathway is Phagosome - Manihot esculenta (cassava).
KEGG pathway mesc04145
Class: Cellular Processes > Transport and catabolism

Phagocytosis is the process of taking in relatively large particles by a cell, and is a central mechanism in the tissue remodeling, inflammation, and defense against infectious agents. A phagosome is formed when the specific receptors on the phagocyte surface recognize ligands on the particle surface. After formation, nascent phagosomes progressively acquire digestive characteristics. This maturation of phagosomes involves regulated interaction with the other membrane organelles, including recycling endosomes, late endosomes and lysosomes. The fusion of phagosomes and lysosomes releases toxic products that kill most bacteria and degrade them into fragments. However, some bacteria have strategies to escape the bactericidal mechanisms associated with phagocytosis and survive within host phagocytes.
